Organism: Polaribacter filamentus. Proteins placed by automatic annotation (unreviewed entries).

Member: gamma-glutamyltransferase (EC 2.3.2.2); glutathione gamma-glutamate hydrolase (EC 3.4.19.13). Genes: BST83_10155 (A0A2S7KXT7)
  an N-terminal (5-L-glutamyl)-[peptide] + an alpha-amino acid = 5-L-glutamyl amino acid + an N-terminal L-alpha-aminoacyl-[peptide] [RHEA:23904]
  an S-substituted glutathione + H2O = an S-substituted L-cysteinylglycine + L-glutamate [RHEA:59468]
  glutathione + H2O = L-cysteinylglycine + L-glutamate [RHEA:28807]

Pathway: glutathione metabolism (sulfur metabolism) in Polaribacter filamentus.
